Organism: Homo sapiens

Components:
TBC1D4 (TBC1 domain family member 4, UniProt O60343)
CEP85L (Centrosomal protein of 85 kDa-like, UniProt Q5SZL2)
TBC1D1 (TBC1 domain family member 1, UniProt Q86TI0)
TP53INP1 (Tumor protein p53-inducible nuclear protein 1, UniProt Q96A56)

hu.MAP: huMAP3_11382.1
Evidence: machine learning method evidence used in automatic assertion (ECO:0008004)

Complex: Predicted complex CEP85L-TBC1D1-TBC1D4-TP53INP1
Complex Portal accession: CPX-23075